Pathway: Citrate cycle (TCA cycle) - Rhodospirillum rubrum ATCC 11170
KEGG pathway rru00020
Organism: Rhodospirillum rubrum ATCC 11170 (Prokaryotes > Bacteria > Alphaproteobacteria > Rhodospirillum)
Genes are placed on KEGG's reference pathway by orthology. The organism may not use every step.
Class: Metabolism > Carbohydrate metabolism

Citrate cycle (TCA cycle, Krebs cycle) (module M00009, complete in this genome):
Step 1: Acetyl-CoA + Oxaloacetate <=> Citrate. Citrate + CoA <=> Acetyl-CoA + H2O + Oxaloacetate (R00351, EC 2.3.3.1, 2.3.3.5). Catalysed by citrate synthase: Rru_A1600; 2-methylcitrate synthase: Rru_A2319.
Step 2: Citrate <=> Isocitrate. Citrate <=> cis-Aconitate + H2O (R01325, EC 4.2.1.3). Catalysed by aconitate hydratase A / 2-methylisocitrate dehydratase: Rru_A3511. Then: Isocitrate <=> cis-Aconitate + H2O (R01900, EC 4.2.1.3). Catalysed by aconitate hydratase A / 2-methylisocitrate dehydratase: Rru_A3511. Alternatively: Citrate <=> Isocitrate (R01324, EC 4.2.1.3). Catalysed by aconitate hydratase A / 2-methylisocitrate dehydratase: Rru_A3511.
Step 3: Isocitrate => 2-Oxoglutarate. Isocitrate + NADP+ <=> Oxalosuccinate + NADPH + H+ (R01899, EC 1.1.1.42). Catalysed by isocitrate dehydrogenase: Rru_A0356. Then: Oxalosuccinate <=> 2-Oxoglutarate + CO2 (R00268, EC 1.1.1.42). Catalysed by isocitrate dehydrogenase: Rru_A0356. Alternatively: Isocitrate + NADP+ <=> 2-Oxoglutarate + CO2 + NADPH + H+ (R00267, EC 1.1.1.42). Catalysed by isocitrate dehydrogenase: Rru_A0356.
Step 4: 2-Oxoglutarate + Enzyme N6-(lipoyl)lysine => [Dihydrolipoyllysine-residue succinyltransferase] S-succinyldihydrolipoyllysine. 2-Oxoglutarate + Thiamin diphosphate <=> 3-Carboxy-1-hydroxypropyl-ThPP + CO2 (R00621, EC 1.2.4.2). Catalysed by 2-oxoglutarate dehydrogenase E1 component: Rru_A1213. Then: 3-Carboxy-1-hydroxypropyl-ThPP + Enzyme N6-(lipoyl)lysine <=> [Dihydrolipoyllysine-residue succinyltransferase] S-succinyldihydrolipoyllysine + Thiamin diphosphate (R03316, EC 1.2.4.2). Catalysed by 2-oxoglutarate dehydrogenase E1 component: Rru_A1213. Alternatively: 2-Oxoglutarate + Enzyme N6-(lipoyl)lysine <=> [Dihydrolipoyllysine-residue succinyltransferase] S-succinyldihydrolipoyllysine + CO2 (R01700, EC 1.2.4.2). Catalysed by 2-oxoglutarate dehydrogenase E1 component: Rru_A1213.
Step 5: [Dihydrolipoyllysine-residue succinyltransferase] S-succinyldihydrolipoyllysine <=> Succinyl-CoA + Enzyme N6-(dihydrolipoyl)lysine. Succinyl-CoA + Enzyme N6-(dihydrolipoyl)lysine <=> CoA + [Dihydrolipoyllysine-residue succinyltransferase] S-succinyldihydrolipoyllysine (R02570, EC 2.3.1.61). Catalysed by 2-oxoglutarate dehydrogenase E2 component (dihydrolipoamide succinyltransferase): Rru_A1214.
Step 6: Enzyme N6-(dihydrolipoyl)lysine <=> Enzyme N6-(lipoyl)lysine. Enzyme N6-(dihydrolipoyl)lysine + NAD+ <=> Enzyme N6-(lipoyl)lysine + NADH + H+ (R07618, EC 1.8.1.4). Catalysed by dihydrolipoyl dehydrogenase: Rru_A1215, Rru_A1878.
Alternative to steps 4-5: 2-Oxoglutarate <=> Succinyl-CoA. 2 Reduced ferredoxin + Succinyl-CoA + CO2 + 2 H+ <=> 2 Oxidized ferredoxin + 2-Oxoglutarate + CoA (R01197, EC 1.2.7.11, 1.2.7.3). Catalysed by 2-oxoglutarate/2-oxoacid ferredoxin oxidoreductase subunit alpha: Rru_A2721; 2-oxoglutarate/2-oxoacid ferredoxin oxidoreductase subunit beta: Rru_A2722.
Step 7: Succinyl-CoA <=> Succinate. ATP + Succinate + CoA <=> ADP + Orthophosphate + Succinyl-CoA (R00405, EC 6.2.1.5). Catalysed by succinyl-CoA synthetase alpha subunit: Rru_A1212; succinyl-CoA synthetase beta subunit: Rru_A1211. Alternatively: Succinyl-CoA + Acetate <=> Acetyl-CoA + Succinate (R10343, EC 2.8.3.18). Catalysed by succinyl-CoA:acetate CoA-transferase: Rru_A1927.
Step 8: Succinate <=> Fumarate. Quinone + Succinate <=> Hydroquinone + Fumarate (R02164, EC 1.3.5.1). Catalysed by succinate dehydrogenase flavoprotein subunit: Rru_A1204; succinate dehydrogenase iron-sulfur subunit: Rru_A1205; succinate dehydrogenase cytochrome b subunit: Rru_A1202; succinate dehydrogenase membrane anchor subunit: Rru_A1203.
Step 9: Fumarate <=> (S)-Malate. (S)-Malate <=> Fumarate + H2O (R01082, EC 4.2.1.2). Catalysed by fumarate hydratase, class I: Rru_A2206; fumarate hydratase, class II: Rru_A2129.
Step 10: (S)-Malate <=> Oxaloacetate. (S)-Malate + NAD+ <=> Oxaloacetate + NADH + H+ (R00342, EC 1.1.1.37). Catalysed by malate dehydrogenase: Rru_A1210.

Pyruvate oxidation, pyruvate => acetyl-CoA (module M00307, complete in this genome):
Step 1: Pyruvate + Thiamin diphosphate => 2-(alpha-Hydroxyethyl)thiamine diphosphate. Pyruvate + Thiamin diphosphate <=> 2-(alpha-Hydroxyethyl)thiamine diphosphate + CO2 (R00014, EC 1.2.4.1). Catalysed by pyruvate dehydrogenase E1 component subunit alpha: Rru_A1881; pyruvate dehydrogenase E1 component subunit beta: Rru_A1880.
Step 2: 2-(alpha-Hydroxyethyl)thiamine diphosphate + Enzyme N6-(lipoyl)lysine <=> [Dihydrolipoyllysine-residue acetyltransferase] S-acetyldihydrolipoyllysine + Thiamin diphosphate (R03270, EC 1.2.4.1). Catalysed by pyruvate dehydrogenase E1 component subunit alpha: Rru_A1881; pyruvate dehydrogenase E1 component subunit beta: Rru_A1880.
Step 3: [Dihydrolipoyllysine-residue acetyltransferase] S-acetyldihydrolipoyllysine <=> Acetyl-CoA + Enzyme N6-(dihydrolipoyl)lysine. Acetyl-CoA + Enzyme N6-(dihydrolipoyl)lysine <=> CoA + [Dihydrolipoyllysine-residue acetyltransferase] S-acetyldihydrolipoyllysine (R02569, EC 2.3.1.12). Catalysed by pyruvate dehydrogenase E2 component (dihydrolipoyllysine-residue acetyltransferase): Rru_A1879.
Alternative to steps 1-3: Pyruvate => Acetyl-CoA. Pyruvate + CoA + NAD+ <=> Acetyl-CoA + CO2 + NADH + H+ (R00209, EC 1.2.1.104). Catalysed by pyruvate dehydrogenase E1 component subunit alpha: Rru_A1881; pyruvate dehydrogenase E1 component subunit beta: Rru_A1880; dihydrolipoyl dehydrogenase: Rru_A1215, Rru_A1878; pyruvate dehydrogenase E2 component (dihydrolipoyllysine-residue acetyltransferase): Rru_A1879. Alternatively: 2 Reduced ferredoxin + Acetyl-CoA + CO2 + 2 H+ <=> 2 Oxidized ferredoxin + Pyruvate + CoA (R01196, EC 1.2.7.1, 1.2.7.11). Catalysed by 2-oxoglutarate/2-oxoacid ferredoxin oxidoreductase subunit alpha: Rru_A2721; 2-oxoglutarate/2-oxoacid ferredoxin oxidoreductase subunit beta: Rru_A2722; pyruvate-ferredoxin/flavodoxin oxidoreductase: Rru_A2398. Alternatively: Pyruvate + CoA + Oxidized flavodoxin <=> Acetyl-CoA + CO2 + Reduced flavodoxin (R10866, EC 1.2.8.1). Catalysed by pyruvate-ferredoxin/flavodoxin oxidoreductase: Rru_A2398.
Step 4: Enzyme N6-(dihydrolipoyl)lysine <=> Enzyme N6-(lipoyl)lysine. Reaction R07618 (Rru_A1215, Rru_A1878), as in step 6 of module M00009.

Further reactions:
Oxaloacetate => Phosphoenolpyruvate. GTP + Oxaloacetate <=> GDP + Phosphoenolpyruvate + CO2 (R00431, EC 4.1.1.32). Catalysed by phosphoenolpyruvate carboxykinase (GTP): Rru_A3419.
Oxaloacetate => Phosphoenolpyruvate. ITP + Oxaloacetate <=> IDP + Phosphoenolpyruvate + CO2 (R00726, EC 4.1.1.32). Catalysed by phosphoenolpyruvate carboxykinase (GTP): Rru_A3419.
Pyruvate => Oxaloacetate. ATP + Pyruvate + HCO3- <=> ADP + Orthophosphate + Oxaloacetate (R00344, EC 6.4.1.1). Catalysed by pyruvate carboxylase: Rru_A1121, Rru_A2317.

Modules complete in this genome:
Citrate cycle, first carbon oxidation, oxaloacetate => 2-oxoglutarate (M00010)
Citrate cycle, second carbon oxidation, 2-oxoglutarate => oxaloacetate (M00011)
Gluconeogenesis, oxaloacetate => fructose-6P (M00003)
Citrate cycle (TCA cycle, Krebs cycle) (M00009)
Pyruvate oxidation, pyruvate => acetyl-CoA (M00307)
Methylcitrate cycle (M00982)
